wax esters biosynthesis II in Corynebacterium pseudopelargi
Subsystem of Corynebacterium-Pseudopelargi (paromita98/RECONSTRUCTION-OF-GENOME-SCALE-METABOLIC-MODEL), a genome-scale metabolic model of Corynebacterium pseudopelargi. It holds 33 reactions and 1 gene.

- ATP + CoA + Butyrate => PPi + H+ + AMP + Butyryl-CoA in the cytosol. Butanoate:CoA ligase (AMP-forming) (EC 6.2.1.3), encoded by NZ_CP033898_1_2130584_2132251. KEGG R01176; MetaNetX MNXR106852.
- ATP + CoA + Palmitate => PPi + H+ + AMP + Palmitoyl-CoA in the cytosol. Palmitate:CoA ligase (AMP-forming) (EC 6.2.1.3), encoded by NZ_CP033898_1_2130584_2132251. KEGG R01280; MetaNetX MNXR99153.
- ATP + CoA + fa1 => PPi + AMP + fa1coa in the cytosol. FACOAL140(ISO) (EC 6.2.1.3), encoded by NZ_CP033898_1_2130584_2132251.
- ATP + CoA + fa4 => PPi + AMP + fa4coa in the cytosol. FACOAL150(anteiso) (EC 6.2.1.3), encoded by NZ_CP033898_1_2130584_2132251.
- ATP + CoA + fa3 => PPi + AMP + fa3coa in the cytosol. FACOAL150(ISO) (EC 6.2.1.3), encoded by NZ_CP033898_1_2130584_2132251.
- ATP + CoA + fa6 => PPi + AMP + fa6coa in the cytosol. FACOAL160(ISO) (EC 6.2.1.3), encoded by NZ_CP033898_1_2130584_2132251.
- ATP + CoA + fa12 => PPi + AMP + fa12coa in the cytosol. FACOAL170(anteiso) (EC 6.2.1.3), encoded by NZ_CP033898_1_2130584_2132251.
- ATP + CoA + fa11 => PPi + AMP + fa11coa in the cytosol. FACOAL170(ISO) (EC 6.2.1.3), encoded by NZ_CP033898_1_2130584_2132251.
- ATP + CoA + Myristic acid => PPi + H+ + AMP + Myristoyl-CoA in the cytosol. acyl-coenzyme A ligase (EC 6.2.1.3), encoded by NZ_CP033898_1_2130584_2132251.
- ATP [cytosol] + CoA [cytosol] + H+ [extracellular space] + Decanoate [extracellular space] => PPi [cytosol] + 2 H+ [cytosol] + AMP [cytosol] + Decanoyl-CoA [cytosol]. fatty-acid-CoA ligase (decanoate transport via vectoral Co-A coupling) (EC 6.2.1.3), encoded by NZ_CP033898_1_2130584_2132251.
- ATP [cytosol] + CoA [cytosol] + H+ [extracellular space] + ddca [extracellular space] => PPi [cytosol] + 2 H+ [cytosol] + AMP [cytosol] + Lauroyl-CoA [cytosol]. fatty-acid-CoA ligase (dodecanoate transport via vectoral Co-A coupling) (EC 6.2.1.3), encoded by NZ_CP033898_1_2130584_2132251.
- ATP [cytosol] + CoA [cytosol] + H+ [extracellular space] + Myristic acid [extracellular space] => PPi [cytosol] + 2 H+ [cytosol] + AMP [cytosol] + Myristoyl-CoA [cytosol]. fatty-acid-CoA ligase (tetradecanoate transport via vectoral Co-A coupling) (EC 6.2.1.3), encoded by NZ_CP033898_1_2130584_2132251.
- ATP [cytosol] + CoA [cytosol] + H+ [extracellular space] + tetradecenoate [extracellular space] => PPi [cytosol] + H+ [cytosol] + AMP [cytosol] + Tetradecenoyl-CoA [cytosol]. fatty-acid-CoA ligase (tetradecenoate transport via vectoral Co-A coupling) (EC 6.2.1.3), encoded by NZ_CP033898_1_2130584_2132251.
- ATP [cytosol] + CoA [cytosol] + H+ [extracellular space] + Palmitate [extracellular space] => PPi [cytosol] + 2 H+ [cytosol] + AMP [cytosol] + Palmitoyl-CoA [cytosol]. fatty-acid-CoA ligase (hexadecanoate transport via vectoral Co-A coupling) (EC 6.2.1.3), encoded by NZ_CP033898_1_2130584_2132251.
- ATP [cytosol] + CoA [cytosol] + H+ [extracellular space] + hexadecenoate [extracellular space] => PPi [cytosol] + H+ [cytosol] + AMP [cytosol] + Hexadecenoyl-CoA [cytosol]. fatty-acid-CoA ligase (hexadecenoate transport via vectoral Co-A coupling) (EC 6.2.1.3), encoded by NZ_CP033898_1_2130584_2132251.
- ATP [cytosol] + CoA [cytosol] + H+ [extracellular space] + ocdca [extracellular space] => PPi [cytosol] + 2 H+ [cytosol] + AMP [cytosol] + strcoa [cytosol]. fatty-acid-CoA ligase (octadecanoate transport via vectoral Co-A coupling) (EC 6.2.1.3), encoded by NZ_CP033898_1_2130584_2132251.
- ATP [cytosol] + CoA [cytosol] + H+ [extracellular space] + octadecenoate [extracellular space] => PPi [cytosol] + H+ [cytosol] + AMP [cytosol] + Octadecenoyl-CoA [cytosol]. fatty-acid-CoA ligase (octadecenoate transport via vectoral Co-A coupling) (EC 6.2.1.3), encoded by NZ_CP033898_1_2130584_2132251.
- ATP [cytosol] + CoA [cytosol] + H+ [extracellular space] + Hexanoate [extracellular space] => PPi [cytosol] + 2 H+ [cytosol] + AMP [cytosol] + Hexanoyl-CoA [cytosol]. fatty-acid-CoA ligase (hexanoate transport via vectoral Co-A coupling) (EC 6.2.1.3), encoded by NZ_CP033898_1_2130584_2132251.
- ATP [cytosol] + CoA [cytosol] + H+ [extracellular space] + octanoate [extracellular space] => PPi [cytosol] + 2 H+ [cytosol] + AMP [cytosol] + Octanoyl-CoA [cytosol]. fatty-acid-CoA ligase (octanoate transport via vectoral Co-A coupling) (EC 6.2.1.3), encoded by NZ_CP033898_1_2130584_2132251.
- ATP + CoA + octanoate => PPi + H+ + AMP + Octanoyl-CoA in the cytosol. octanoyl-CoA ligase (EC 6.2.1.3), encoded by NZ_CP033898_1_2130584_2132251. MetaNetX MNXR99205.
- ATP + CoA + octadecynoate => PPi + AMP + Octadecynoyl-CoA in the cytosol. fatty-acid--CoA ligase (octadecynoate) (EC 6.2.1.3), encoded by NZ_CP033898_1_2130584_2132251.
- ATP + CoA + ocdca => PPi + H+ + AMP + strcoa in the cytosol. acyl-coenzyme A ligase (EC 6.2.1.3), encoded by NZ_CP033898_1_2130584_2132251. MetaNetX MNXR99164.
- ATP + CoA + ddca => PPi + H+ + AMP + Lauroyl-CoA in the cytosol. acyl-coenzyme A ligase (EC 6.2.1.3), encoded by NZ_CP033898_1_2130584_2132251. MetaNetX MNXR120051.
- ATP + CoA + Decanoate => PPi + H+ + AMP + Decanoyl-CoA in the cytosol. fatty-acid--CoA ligase (decanoate), peroxisomal (EC 6.2.1.3), encoded by NZ_CP033898_1_2130584_2132251. MetaNetX MNXR118203.
- ATP + CoA + Fatty acid (Iso-C16:1) <=> PPi + H+ + AMP + Iso-C16:1 CoA in the cytosol. fatty-acid--CoA ligase (Iso-C16:1) (EC 6.2.1.3), encoded by NZ_CP033898_1_2130584_2132251.
- ATP + CoA + Fatty acid (Anteiso-C17:1) <=> PPi + H+ + AMP + Anteiso-C17:1 CoA in the cytosol. fatty-acid--CoA ligase (anteiso-C17:1) (EC 6.2.1.3), encoded by NZ_CP033898_1_2130584_2132251.
- ATP + CoA + Fatty acid (Iso-C17:1) <=> PPi + H+ + AMP + Iso-C17:1 CoA in the cytosol. fatty-acid--CoA ligase (Iso-C17:1) (EC 6.2.1.3), encoded by NZ_CP033898_1_2130584_2132251.
- ATP + CoA + fa1 => PPi + AMP + Iso-C14:0 CoA in the cytosol. fatty-acid--CoA ligase (Iso-C14:0) (EC 6.2.1.3), encoded by NZ_CP033898_1_2130584_2132251.
- ATP + CoA + fa4 => PPi + AMP + Anteiso-C15:0 CoA in the cytosol. fatty-acid--CoA ligase (anteiso-C15:0) (EC 6.2.1.3), encoded by NZ_CP033898_1_2130584_2132251.
- ATP + CoA + fa3 => PPi + AMP + Iso-C15:0 CoA in the cytosol. fatty-acid--CoA ligase (Iso-C15:0) (EC 6.2.1.3), encoded by NZ_CP033898_1_2130584_2132251.
- ATP + CoA + fa6 => PPi + AMP + Iso-C16:0 CoA in the cytosol. fatty-acid--CoA ligase (Iso-C16:0) (EC 6.2.1.3), encoded by NZ_CP033898_1_2130584_2132251.
- ATP + CoA + fa11 => PPi + AMP + Iso-C17:0 CoA in the cytosol. fatty-acid--CoA ligase (Iso-C17:0) (EC 6.2.1.3), encoded by NZ_CP033898_1_2130584_2132251.
- ATP + CoA + Oleate => PPi + H+ + AMP + cis-octadec-9-enoyl-coa in the cytosol. acyl coa transferase (c18:1(c9)) (EC 6.2.1.3), encoded by NZ_CP033898_1_2130584_2132251. MetaNetX MNXR122919.